A KEGG organism pathway
Organism: Oncorhynchus clarkii lewisi (westslope cutthroat trout) (Eukaryotes > Animals > Fishes > other Teleostei)
Genes are placed on KEGG's reference pathway by orthology. The organism may not use every step.

Interactions and regulation (reference wiring, genes placed by orthology):
Key: -> activation, -| inhibition, => induced expression, =| repressed expression, --- binding, -+- dissociation, ..> indirect effect, -/- lost interaction, ... state change.
139366322 [NCBP1]/139390513 [NCBP1] --- ncbp2; 139369666 [UPF1] group (139369666 [UPF1], 139375947 [UPF1], 139386867 [UPF1], 139409061 [UPF1])
139365983 [CLP1]/139390718 [CLP1] --- pcf11
the complex of fip1l1b + cpsf3 --- the complex of wdr33 + wdr82 + 139364999 [PPP1C] group (139364999 [PPP1C], 139366590 [PPP1C], 139379032 [PPP1C], 139389863 [PPP1C], 139407345 [PPP1C], 139410811 [PPP1C], 139415299 [PPP1C], 139416160 [PPP1C], 139421479 [PPP1C]) + ssu72/139413493 [SSU72]
sympk --- the complex of cstf1 + cstf3
dazap1/139389899 [MSI]/139422951 [MSI] --- pabpc1l group (pabpc1l, pabpc1b, 139375308 [PABPC], 139383317 [PABPC], 139386578 [PABPC])
139390969 [ETF1]/139418471 [ETF1] --- the complex of 139369666 [UPF1] group + 139392677 [UPF2]
139421773 [SMG1]/139421789 [SMG1] --- ppp2cb group (ppp2cb, ppp2r3b, ppp2r5ca, 139366542 [PPP2C], 139388124 [PPP2C], 139391195 [PPP2C], 139411267 [PPP2C], 139418041 [PPP2C], 139420783 [PPP2C], 139389604 [PPP2R2], 139395365 [PPP2R2], 139408688 [PPP2R2], 139373100 [PPP2R3]); 139376066 [SMG7]
139421773 [SMG1]/139421789 [SMG1] -> 139369666 [UPF1] group (phosphorylation, binding/association)
139376066 [SMG7] --- 139365373 [SMG5]; 139369666 [UPF1] group
139365373 [SMG5] --- 139369666 [UPF1] group
ppp2cb group --- 139365373 [SMG5]
hbs1l --- pelo

Genes:
rnmt (139392449): mRNA cap guanine-N(7) methyltransferase [K00565; EC 2.1.1.56]
139390969: eukaryotic peptide chain release factor subunit 1-like [K03265]
139418471: eukaryotic peptide chain release factor subunit 1 [K03265]
139389604: serine/threonine-protein phosphatase 2A 55 kDa regulatory subunit B alpha isoform-like isoform X1 [K04354]
139395365: serine/threonine-protein phosphatase 2A 55 kDa regulatory subunit B gamma isoform-like [K04354]
139408688: serine/threonine-protein phosphatase 2A 55 kDa regulatory subunit B alpha isoform-like [K04354]
139366542: serine/threonine-protein phosphatase 2A catalytic subunit alpha isoform-like [K04382; EC 3.1.3.16]
139388124: serine/threonine-protein phosphatase 2A catalytic subunit beta isoform [K04382; EC 3.1.3.16]
139391195: serine/threonine-protein phosphatase 2A catalytic subunit alpha isoform-like [K04382; EC 3.1.3.16]
ppp2cb (139408335): serine/threonine-protein phosphatase 2A catalytic subunit beta isoform [K04382; EC 3.1.3.16]
139411267: serine/threonine-protein phosphatase 2A catalytic subunit beta isoform-like [K04382; EC 3.1.3.16]
139418041: serine/threonine-protein phosphatase 2A catalytic subunit alpha isoform-like isoform X1 [K04382; EC 3.1.3.16]
139420783: serine/threonine-protein phosphatase 2A catalytic subunit alpha isoform-like [K04382; EC 3.1.3.16]
sympk (139388004): symplekin [K06100]
139364999: serine/threonine-protein phosphatase PP1-gamma catalytic subunit B-like [K06269; EC 3.1.3.16]
139366590: serine/threonine-protein phosphatase PP1-gamma catalytic subunit B-like [K06269; EC 3.1.3.16]
139379032: serine/threonine-protein phosphatase PP1-beta catalytic subunit-like [K06269; EC 3.1.3.16]
139389863: serine/threonine-protein phosphatase PP1-gamma catalytic subunit A-like [K06269; EC 3.1.3.16]
139407345: serine/threonine-protein phosphatase PP1-beta catalytic subunit-like [K06269; EC 3.1.3.16]
139410811: serine/threonine-protein phosphatase PP1-gamma catalytic subunit A [K06269; EC 3.1.3.16]
139415299: serine/threonine-protein phosphatase PP1-beta catalytic subunit [K06269; EC 3.1.3.16]
139416160: serine/threonine-protein phosphatase PP1-beta catalytic subunit-like isoform X1 [K06269; EC 3.1.3.16]
139421479: serine/threonine-protein phosphatase PP1-gamma catalytic subunit B-like [K06269; EC 3.1.3.16]
pelo (139368275): protein pelota [K06965]
139421773: serine/threonine-protein kinase SMG1-like isoform X1 [K08873; EC 2.7.11.1]
139421789: serine/threonine-protein kinase SMG1-like [K08873; EC 2.7.11.1]
139365373: nonsense-mediated mRNA decay factor SMG5-like [K11125]
139373100: serine/threonine-protein phosphatase 2A regulatory subunit B'' subunit alpha-like isoform X1 [K11583]
ppp2r3b (139380198): serine/threonine-protein phosphatase 2A regulatory subunit B'' subunit beta isoform X1 [K11583]
ppp2r5ca (139375413): serine/threonine-protein phosphatase 2A 56 kDa regulatory subunit gamma isoform isoform X1 [K11584]
139373854: spliceosome RNA helicase DDX39B [K12812; EC 5.6.2.7]
139376260: apoptotic chromatin condensation inducer in the nucleus-like [K12875]
139378920: apoptotic chromatin condensation inducer in the nucleus-like isoform X1 [K12875]
139387319: apoptotic chromatin condensation inducer in the nucleus-like [K12875]
acin1b (139416018): apoptotic chromatin condensation inducer 1b isoform X1 [K12875]
139380601: RNA-binding protein 8A isoform X1 [K12876]
139405883: RNA-binding protein 8A isoform X1 [K12876]
139407686: protein mago nashi homolog [K12877]
magoh (139409444): protein mago nashi homolog [K12877]
139364937: THO complex subunit 4-like [K12881]
139370441: THO complex subunit 4-like [K12881]
139421424: THO complex subunit 4-like isoform X1 [K12881]
139424643: THO complex subunit 4-like [K12881]
139366322: nuclear cap-binding protein subunit 1 isoform X1 [K12882]
139390513: nuclear cap-binding protein subunit 1-like isoform X1 [K12882]
ncbp2 (139409540): nuclear cap-binding protein subunit 2 [K12883]
139364536: eukaryotic initiation factor 4A-III [K13025; EC 5.6.2.7]
139370581: eukaryotic initiation factor 4A-III [K13025; EC 5.6.2.7]
139382553: RNA-binding protein FUS-like isoform X1 [K13098]
139386168: RNA-binding protein FUS-like [K13098]
fus (139420959): RNA-binding protein FUS isoform X1 [K13098]
139375075: pinin-like [K13114]
pnn (139383297): pinin [K13114]
pabpc1l (139368833): polyadenylate-binding protein 1-like isoform X1 [K13126]
139375308: polyadenylate-binding protein 4-like [K13126]
139383317: polyadenylate-binding protein 4-like [K13126]
139386578: polyadenylate-binding protein 1A isoform X1 [K13126]
pabpc1b (139392231): polyadenylate-binding protein 1b [K13126]
139375304: serine/arginine repetitive matrix protein 1-like isoform X1 [K13171]
139383973: serine/arginine repetitive matrix protein 1-like isoform X1 [K13171]
rngtt (139407036): mRNA-capping enzyme [K13917; EC 2.7.7.50, 3.6.1.74]
nxt2 (139366502): NTF2-related export protein 1/2 [K14285]
casc3 (139421104): protein CASC3 [K14323]
rnps1 (139365151): RNA-binding protein with serine-rich domain 1-like [K14325]
139369666: regulator of nonsense transcripts 1 isoform X1 [K14326; EC 5.6.2.5, 5.6.2.3]
139375947: regulator of nonsense transcripts 1-like [K14326; EC 5.6.2.5, 5.6.2.3]
139386867: regulator of nonsense transcripts 1-like [K14326; EC 5.6.2.5, 5.6.2.3]
139409061: regulator of nonsense transcripts 1-like isoform X1 [K14326; EC 5.6.2.5, 5.6.2.3]
139392677: regulator of nonsense transcripts 2-like isoform X1 [K14327]
139401788: poly(A) polymerase gamma-like [K14376; EC 2.7.7.19]
139407389: poly(A) polymerase alpha-like isoform X1 [K14376; EC 2.7.7.19]
139413500: poly(A) polymerase gamma-like [K14376; EC 2.7.7.19]
139413706: poly(A) polymerase gamma-like [K14376; EC 2.7.7.19]
papola (139414913): poly(A) polymerase alpha [K14376; EC 2.7.7.19]
139415935: cleavage and polyadenylation specificity factor subunit 5 [K14397]
139365983: polyribonucleotide 5'-hydroxyl-kinase Clp1-like [K14399; EC 2.7.1.78]
139390718: polyribonucleotide 5'-hydroxyl-kinase Clp1 [K14399; EC 2.7.1.78]
pcf11 (139393324): pre-mRNA cleavage complex 2 protein Pcf11 [K14400]
cpsf3 (139406994): cleavage and polyadenylation specificity factor subunit 3 [K14403; EC 3.1.27.-]
fip1l1b (139374596): pre-mRNA 3'-end-processing factor FIP1 isoform X1 [K14405]
cstf1 (139371474): cleavage stimulation factor subunit 1 [K14406]
cstf3 (139411705): cleavage stimulation factor subunit 3 [K14408]
139376066: nonsense-mediated mRNA decay factor SMG7-like isoform X1 [K14409]
dazap1 (139372203): DAZ-associated protein 1-like isoform X1 [K14411]
139389899: RNA-binding protein Musashi homolog 1-like isoform X1 [K14411]
139422951: RNA-binding protein Musashi homolog 2 isoform X1 [K14411]
hbs1l (139414872): elongation factor 1 alpha-like protein [K14416]
wdr82 (139413303): WD repeat-containing protein 82 [K14962]
wdr33 (139386593): polyadenylation factor subunit 2 [K15542]
ssu72 (139371120): RNA polymerase II subunit A C-terminal domain phosphatase SSU72 [K15544; EC 3.1.3.16]
139413493: RNA polymerase II subunit A C-terminal domain phosphatase SSU72-like [K15544; EC 3.1.3.16]
139368498: ATP-dependent RNA helicase DDX19A-like isoform X1 [K18655; EC 5.6.2.7]
139371413: ATP-dependent RNA helicase DDX19B [K18655; EC 5.6.2.7]
139412590: ATP-dependent RNA helicase DDX19B-like [K18655; EC 5.6.2.7]
ddx19a (139416735): ATP-dependent RNA helicase DDX19A isoform X1 [K18655; EC 5.6.2.7]
gle1 (139389707): nucleoporin GLE1 [K18723]

This pathway is mRNA surveillance pathway - Oncorhynchus clarkii lewisi (westslope cutthroat trout).
KEGG pathway ocla03015
Class: Genetic Information Processing > Translation
